Valine, leucine, and isoleucine metabolism in Oceanibaculum pacificum MCCC 1A02656
Subsystem of EMBL GEMs Oceanibaculum pacificum MCCC 1A02656, a genome-scale metabolic model of Oceanibaculum pacificum MCCC 1A02656. It holds 21 reactions and 25 genes.
The model file names no subsystems; reactions are grouped by the subsystem or pathway that their identifiers have in BiGG, VMH, KEGG or MetaCyc, so a group may be only a fragment of its pathway.

reaction | equation | compartment | EC | gene rule | PMID
3HBCOAHL: 3-hydroxyisobutyryl-CoA hydrolase | H2O + (S)-3-Hydroxyisobutyryl-CoA => CoA + H+ + 3-Hydroxy-2-methylpropanoate | cytosol | 3.1.2.4 | WP_067552534.1 | -
HIBDkt: 3-hydroxyisobutyrate dehydrogenase | NAD+ + 3-Hydroxy-2-methylpropanoate => H+ + NADH + (S)-Methylmalonate semialdehyde | cytosol | 1.1.1.35 | WP_067556083.1 | -
ACLS: Acetolactate synthase | H+ + 2 Pyruvate => (S)-2-Acetolactate + CO2 | cytosol | 2.2.1.6 | WP_067560201.1 or WP_084462741.1 or (WP_067554923.1 and WP_067554926.1) | -
KARA1: Ketol-acid reductoisomerase (2,3-dihydroxy-3-methylbutanoate) | (R)-2,3-Dihydroxy-3-methylbutanoate + NADP+ <=> (S)-2-Acetolactate + H+ + NADPH | cytosol | 1.1.1.86 | WP_067554929.1 | -
ACOADH2: Acyl CoA dehydrogenase  isobutyryl CoA | O2 + 2 Isobutyryl-CoA => 2 H2O + 2 2-Methylprop-2-enoyl-CoA | cytosol | 1.3.99.2 | WP_067552470.1 | -
DHAD1: Dihydroxy-acid dehydratase (2,3-dihydroxy-3-methylbutanoate) | (R)-2,3-Dihydroxy-3-methylbutanoate => 3-Methyl-2-oxobutanoate + H2O | cytosol | 4.2.1.9 | WP_067551722.1 or WP_067560154.1 or WP_067560314.1 | -
IPPS: 2-isopropylmalate synthase | 3-Methyl-2-oxobutanoate + Acetyl-CoA + H2O => 3-Carboxy-3-hydroxy-4-methylpentanoate + CoA + H+ | cytosol | 2.3.3.13 | WP_067553053.1 or WP_067553347.1 or WP_067554940.1 | -
IPPMIb: 2-isopropylmalate hydratase | 2-Isopropylmaleate + H2O <=> 3-Carboxy-3-hydroxy-4-methylpentanoate | cytosol | 4.2.1.33 | WP_067556404.1 or (WP_067556404.1 and WP_067556407.1) or (WP_067559840.1 and WP_067559842.1) | -
VALDHr: Valine dehydrogenase | H2O + NAD+ + L-Valine <=> 3-Methyl-2-oxobutanoate + H+ + NADH + Ammonium | cytosol | 1.4.1.23, 1.4.1.9 | WP_067553824.1 | -
VALTA: Valine transaminase | 2-Oxoglutarate + L-Valine <=> 3-Methyl-2-oxobutanoate + L-Glutamate | cytosol | 2.6.1.6 | WP_067560371.1 or WP_084462524.1 | -
ILETA: Isoleucine transaminase | 2-Oxoglutarate + L-Isoleucine <=> (S)-3-Methyl-2-oxopentanoate + L-Glutamate | cytosol | 2.6.1.42 | WP_067560371.1 or WP_084462524.1 | -
LEUTA: Leucine transaminase | 2-Oxoglutarate + L-Leucine <=> 4-Methyl-2-oxopentanoate + L-Glutamate | cytosol | 2.6.1.67 | WP_084462524.1 | -
LEUTAi: Leucine transaminase (irreversible) | 4-Methyl-2-oxopentanoate + L-Glutamate => 2-Oxoglutarate + L-Leucine | cytosol | 2.6.1.67 | WP_067560371.1 | -
LLEUDr: L leucine dehydrogenase | H2O + L-Leucine + NAD+ <=> 4-Methyl-2-oxopentanoate + H+ + NADH + Ammonium | cytosol | 1.4.1.9 | WP_067553824.1 | -
IPMD: 3-isopropylmalate dehydrogenase | 3-Carboxy-2-hydroxy-4-methylpentanoate + NAD+ => 3-Carboxy-4-methyl-2-oxopentanoate + H+ + NADH | cytosol | 1.1.1.85 | WP_067556410.1 | -
OMCDC: 2-Oxo-4-methyl-3-carboxypentanoate decarboxylation | 3-Carboxy-4-methyl-2-oxopentanoate + H+ => 4-Methyl-2-oxopentanoate + CO2 | cytosol | 1.1.1.85 | none (spontaneous) | -
IPPMIa: 3-isopropylmalate dehydratase | 3-Carboxy-2-hydroxy-4-methylpentanoate <=> 2-Isopropylmaleate + H2O | cytosol | 4.2.1.33 | WP_067556404.1 or (WP_067556404.1 and WP_067556407.1) or (WP_067559840.1 and WP_067559842.1) | -
THRD_L: L-threonine deaminase | L-Threonine => 2-Oxobutanoate + Ammonium | cytosol | 4.3.1.19 | WP_067552763.1 or WP_067553563.1 or WP_067559204.1 | -
ACHBS: 2-aceto-2-hydroxybutanoate synthase | 2-Oxobutanoate + H+ + Pyruvate => (S)-2-Aceto-2-hydroxybutanoate + CO2 | cytosol | 2.2.1.6 | WP_067554923.1 and WP_067554926.1 | -
KARA2: Ketol-acid reductoisomerase (2-Acetolactate) | (S)-2-Aceto-2-hydroxybutanoate + H+ + NADPH <=> (R)-2,3-Dihydroxy-3-methylpentanoate + NADP+ | cytosol | 1.1.1.86 | WP_067554929.1 | -
DHAD2: Dihydroxy-acid dehydratase (2,3-dihydroxy-3-methylpentanoate) | (R)-2,3-Dihydroxy-3-methylpentanoate => (S)-3-Methyl-2-oxopentanoate + H2O | cytosol | 4.2.1.9 | WP_067551722.1 or WP_067560154.1 or WP_067560314.1 | -

Genes: WP_067552534.1, WP_067554923.1, WP_067554926.1, WP_067560201.1, WP_084462741.1, WP_067552470.1, WP_067551722.1, WP_067560154.1, WP_067560314.1, WP_067556083.1, WP_067560371.1, WP_084462524.1, WP_067556410.1, WP_067556404.1, WP_067556407.1, WP_067559840.1, WP_067559842.1, WP_067553053.1, WP_067553347.1, WP_067554940.1, WP_067554929.1, WP_067553824.1, WP_067552763.1, WP_067553563.1, WP_067559204.1